One subsystem of Path2Models BMID000000142304, a genome-scale metabolic model of Thielavia terrestris (strain ATCC 38088 / NRRL 8126): 24 reactions and 15 genes.
The model assigns no subsystems; reactions are grouped by the KEGG pathway of their KEGG reaction, so a group may be only a fragment of its pathway. Arrows are two-way because the pipeline did not curate directions.

reaction | equation | compartment | EC | gene rule | PMID
alpha-D-Glucose 1-phosphate 1,6-phosphomutase | alpha-D-glucose 6-phosphate(2-) <=> alpha-D-glucose 1-phosphate(2-) | intracellular | 5.4.2.10, 5.4.2.2, 5.4.2.5, 5.4.2.6, 5.4.2.8 | THITE_2113222 | -
UTP:alpha-D-glucose-1-phosphate uridylyltransferase | H(+) + diphosphate(3-) + UDP-D-glucose(2-) <=> H(+) + UTP (3-) + alpha-D-glucose 1-phosphate(2-) | intracellular | 2.7.7.9 | THITE_2121787 | -
UDP-glucose:alpha-D-galactose-1-phosphate uridylyltransferase | alpha-D-galactose 1-phosphate(2-) + UDP-D-glucose(2-) <=> alpha-D-glucose 1-phosphate(2-) + UDP-alpha-D-galactose | intracellular | 2.7.7.12 | THITE_2095468 | -
UDP-glucose 4-epimerase | UDP-D-glucose(2-) <=> UDP-alpha-D-galactose | intracellular | 5.1.3.2 | THITE_2122416 | -
UTP:alpha-D-galactose-1-phosphate uridylyltransferase | H(+) + diphosphate(3-) + UDP-alpha-D-galactose <=> H(+) + UTP (3-) + alpha-D-galactose 1-phosphate(2-) | intracellular | 2.7.7.10 | THITE_2095468 | -
ATP:D-galactose 1-phosphotransferase | H(+) + alpha-D-galactose 1-phosphate(2-) + ADP <=> ATP + D-galactopyranose | intracellular | 2.7.1.6 | THITE_2116120 | -
R03634 | raffinose + D-galactopyranose <=> stachyose + H2O | intracellular | 3.2.1.22 | THITE_2124844 | -
Stachyose fructohydrolase | stachyose + H2O <=> beta-D-fructofuranose + manninotriose | intracellular | 3.2.1.26 | THITE_2118012 | -
R05549 | melibiose + D-galactopyranose <=> manninotriose + H2O | intracellular | 3.2.1.22 | THITE_2124844 | -
sucrose glucohydrolase | sucrose + H2O <=> beta-D-fructofuranose + D-glucopyranose | intracellular | 3.2.1.10, 3.2.1.20, 3.2.1.26, 3.2.1.48 | THITE_2122075 or THITE_2146540 or THITE_52603 | -
Raffinose fructohydrolase | H2O + raffinose <=> melibiose + beta-D-fructofuranose | intracellular | 3.2.1.26 | THITE_2118012 | -
melibiose galactohydrolase | melibiose + H2O <=> D-glucopyranose + D-galactopyranose | intracellular | 3.2.1.20, 3.2.1.22 | THITE_2124844 | -
Raffinose galactohydrolase | H2O + raffinose <=> sucrose + D-galactopyranose | intracellular | 3.2.1.22 | THITE_2124844 | -
Galactosylglycerol galactohydrolase | H2O + 3-beta-D-galactosyl-sn-glycerol <=> alditol + D-galactopyranose | intracellular | 3.2.1.22 | THITE_2124844 | -
Epimelibiose galactohydrolase | H2O + Epimelibiose <=> D-mannopyranose + D-galactopyranose | intracellular | 3.2.1.22 | THITE_2124844 | -
Melibiitol galactohydrolase | H2O + 1-O-β-D-glucopyranosyl-D-mannitol <=> D-glucitol + D-galactopyranose | intracellular | 3.2.1.22 | THITE_2124844 | -
3-O-alpha-D-Galactosyl-1D-myo-inositol galactohydrolase | H2O + alpha-D-galactosyl-(1->3)-1D-myo-inositol <=> myo-inositol + D-galactopyranose | intracellular | 3.2.1.22 | THITE_2124844 | -
UTP:D-Tagatose 6-phosphate 1-phosphotransferase | 2 H(+) + D-tagatose 1,6-bisphosphate + UDP <=> UTP (3-) + D-tagatofuranose 6-phosphate(2-) | intracellular | 2.7.1.11 | THITE_2112932 | -
ATP:D-tagatose-6-phosphate 1-phosphotransferase | H(+) + D-tagatose 1,6-bisphosphate + ADP <=> ATP + D-tagatofuranose 6-phosphate(2-) | intracellular | 2.7.1.11, 2.7.1.144, 2.7.1.145, 2.7.1.56 | THITE_2112932 | -
CTP:D-Tagatose 6-phosphate 1-phosphotransferase | 2 H(+) + D-tagatose 1,6-bisphosphate + CDP <=> CTP(3-) + D-tagatofuranose 6-phosphate(2-) | intracellular | 2.7.1.11 | THITE_2112932 | -
ITP:D-Tagatose 6-phosphate 1-phosphotransferase | 2 H(+) + D-tagatose 1,6-bisphosphate + IDP <=> ITP(3-) + D-tagatofuranose 6-phosphate(2-) | intracellular | 2.7.1.11 | THITE_2112932 | -
ATP:alpha-D-glucose 6-phosphotransferase | H(+) + alpha-D-glucose 6-phosphate(2-) + ADP <=> ATP + alpha-D-glucose | intracellular | 2.7.1.1, 2.7.1.2 | THITE_2110152 or THITE_2112792 or THITE_2114033 | -
alpha-D-Glucose 6-phosphate phosphohydrolase | H2O + alpha-D-glucose 6-phosphate(2-) <=> phosphate + alpha-D-glucose | intracellular | 3.1.3.9 | THITE_2110152 or THITE_2112792 or THITE_2114033 | -
D-Galactonate hydro-lyase | D-galactonate <=> 2-dehydro-3-deoxy-D-galactonate + H2O | intracellular | 4.2.1.6 | THITE_2052176 | -

Subsystem: Galactose metabolism